L-threonine biosynthesis in Thomasclavelia cocleata

Class: Amino-acid biosynthesis. Proteins placed by automatic annotation (unreviewed entries).

Sub-pathway: L-threonine from L-aspartate
Step 1 of 5: aspartate kinase (EC 2.7.2.4). Genes: SAMN04489758_14221 (A0A1I0H5C9), SAMN04489758_1602 (A0A1I0HSI4), SAMN04489758_1693 (A0A1I0HZT4)
  L-aspartate + ATP = 4-phospho-L-aspartate + ADP [RHEA:23776]
Step 2 of 5: aspartate-semialdehyde dehydrogenase (EC 1.2.1.11). Genes: asd (SAMN04489758_1692, A0A1I0HZ00)
  L-aspartate 4-semialdehyde + phosphate + NADP(+) = 4-phospho-L-aspartate + NADPH + H(+) [RHEA:24284]
Step 3 of 5: homoserine dehydrogenase (EC 1.1.1.3). Genes: SAMN04489758_1694 (A0A1I0HZ31)
  L-homoserine + NADP(+) = L-aspartate 4-semialdehyde + NADPH + H(+) [RHEA:15761]
Step 4 of 5: homoserine kinase (EC 2.7.1.39). Genes: thrB (SAMN04489758_1696, A0A1I0I1E7)
  L-homoserine + ATP = O-phospho-L-homoserine + ADP + H(+) [RHEA:13985]
